# Cellular respiration > tricarboxylic acid cycle > succinate dehydrogenase complex > components > component SDH8

Organism: Trifolium pratense
Source: MapMan bin assignment (PLAZA 5.0)

Genes assigned to this bin (1):
- TPR.G20504

Identifier: 2.3.6.1.8
Parent bin: Cellular respiration > tricarboxylic acid cycle > succinate dehydrogenase complex > components
